Protoheme biosynthesis in Virgibacillus indicus

Class: Porphyrin-containing compound metabolism. Proteins placed by automatic annotation (unreviewed entries).

Member: coproporphyrinogen III oxidase (coproporphyrin-forming) (EC 1.3.3.15). Genes: CIL03_14675 (A0A265N7H7)
  coproporphyrinogen III + 3 O2 = coproporphyrin III + 3 H2O2 [RHEA:43436]
Member: coproporphyrin ferrochelatase (EC 4.99.1.9). Genes: hemH (CIL03_14670, A0A265N7G4)
  Fe-coproporphyrin III + 2 H(+) = coproporphyrin III + Fe(2+) [RHEA:49572]
